Organism: Solanum lycopersicum
Source: MapMan bin assignment (MapMan store resource 539)

Genes assigned to this bin (1):
- LOC101268879 (uncharacterized LOC101268879)

MapMan bin: Protein homeostasis > ubiquitin-proteasome system > 26S proteasome > 19S regulatory particle > assembly > chaperone (NAS2)
Identifier: 19.2.5.2.3.1
Parent bin: Protein homeostasis > ubiquitin-proteasome system > 26S proteasome > 19S regulatory particle > assembly
